EMBL GEMs Ornithobacterium rhinotracheale DSM 15997: Tyrosine, Tryptophan, and Phenylalanine Metabolism
Organism: Ornithobacterium rhinotracheale DSM 15997
20 reactions and 17 genes.
The model file names no subsystems; reactions are grouped by the subsystem or pathway that their identifiers have in BiGG, VMH, KEGG or MetaCyc, so a group may be only a fragment of its pathway.

reaction | equation | compartment | EC | gene rule | PMID
DDPA: 3-deoxy-D-arabino-heptulosonate 7-phosphate synthetase | D-Erythrose 4-phosphate + H2O + Phosphoenolpyruvate => 2-Dehydro-3-deoxy-D-arabino-heptonate 7-phosphate + Phosphate | cytosol | 2.5.1.54 | ORNRH_RS05395 | -
DHQS: 3-dehydroquinate synthase | 2-Dehydro-3-deoxy-D-arabino-heptonate 7-phosphate => 3-Dehydroquinate + Phosphate | cytosol | 4.2.3.4 | ORNRH_RS10650 | -
DHQTi: 3-dehydroquinate dehydratase, irreversible | 3-Dehydroquinate => 3-Dehydroshikimate + H2O | cytosol | 4.2.1.10 | ORNRH_RS03630 | -
SHK3Dr: Shikimate dehydrogenase | 3-Dehydroshikimate + H+ + NADPH <=> NADP+ + Shikimate | cytosol | 1.1.1.282 | ORNRH_RS06780 | -
SHKK: Shikimate kinase | ATP + Shikimate => ADP + H+ + Shikimate 5-phosphate | cytosol | 2.7.1.71 | ORNRH_RS07520 | -
PSCVT: 3-phosphoshikimate 1-carboxyvinyltransferase | Phosphoenolpyruvate + Shikimate 5-phosphate <=> 5-O-(1-Carboxyvinyl)-3-phosphoshikimate + Phosphate | cytosol | 2.5.1.19 | ORNRH_RS08270 | -
CHORS: Chorismate synthase | 5-O-(1-Carboxyvinyl)-3-phosphoshikimate => Chorismate + Phosphate | cytosol | 4.2.3.5 | aroC | -
ANS: Anthranilate synthase | Chorismate + L-Glutamine => Anthranilate + L-Glutamate + H+ + Pyruvate | cytosol | 4.1.3.27 | ORNRH_RS07290 or ORNRH_RS07285 or (ORNRH_RS07290 and ORNRH_RS07285) | -
ANPRT: Anthranilate phosphoribosyltransferase | Anthranilate + 5-Phospho-alpha-D-ribose 1-diphosphate => Diphosphate + N-(5-Phospho-D-ribosyl)anthranilate | cytosol | 2.4.2.18 | ORNRH_RS07290 or trpD or ORNRH_RS07285 | -
PRAIi: Phosphoribosylanthranilate isomerase (irreversible) | N-(5-Phospho-D-ribosyl)anthranilate => 1-(2-Carboxyphenylamino)-1-deoxy-D-ribulose 5-phosphate | cytosol | 5.3.1.24 | ORNRH_RS07305 | -
IGPS: Indole-3-glycerol-phosphate synthase | 1-(2-Carboxyphenylamino)-1-deoxy-D-ribulose 5-phosphate + H+ => C'-(3-Indolyl)-glycerol 3-phosphate + CO2 + H2O | cytosol | 4.1.1.48 | trpC or ORNRH_RS07305 | -
TRPS1: Tryptophan synthase (indoleglycerol phosphate) | C'-(3-Indolyl)-glycerol 3-phosphate + L-Serine => Glyceraldehyde 3-phosphate + H2O + L-Tryptophan | cytosol | 4.2.1.20 | trpA or (trpB and trpA) | -
TRPS3: Tryptophan synthase (indoleglycerol phosphate) | C'-(3-Indolyl)-glycerol 3-phosphate => Glyceraldehyde 3-phosphate + Indole | cytosol | 4.2.1.20 | trpA | -
TRPS2: Tryptophan synthase (indole) | Indole + L-Serine => H2O + L-Tryptophan | cytosol | 4.2.1.20 | trpB | -
PHETA1: Phenylalanine transaminase | 2-Oxoglutarate + L-Phenylalanine <=> L-Glutamate + Phenylpyruvate | cytosol | 2.6.1.9 | ORNRH_RS03860 | -
TYRTA: Tyrosine transaminase | 2-Oxoglutarate + L-Tyrosine <=> 3-(4-Hydroxyphenyl)pyruvate + L-Glutamate | cytosol | 2.6.1.1, 2.6.1.5, 2.6.1.57 | ORNRH_RS03860 | -
CHORM: Chorismate mutase | Chorismate => Prephenate | cytosol | 5.4.99.5 | ORNRH_RS05395 or WP_081484557.1 | -
PPND: Prephenate dehydrogenase | NAD+ + Prephenate => 3-(4-Hydroxyphenyl)pyruvate + CO2 + NADH | cytosol | 1.3.1.12 | ORNRH_RS04995 | -
PPNDH: Prephenate dehydratase | H+ + Prephenate => CO2 + H2O + Phenylpyruvate | cytosol | 4.2.1.91 | WP_081484557.1 | -
INDPYRD: Indole 3 pyruvate decarboxylase | H+ + Indolepyruvate <=> CO2 + Indole 3 acetaldehyde | cytosol | 4.1.1.74 | - | -